# Collecting duct acid secretion - Callithrix jacchus (white-tufted-ear marmoset)
KEGG pathway cjc04966
Organism: Callithrix jacchus (white-tufted-ear marmoset) (Eukaryotes > Animals > Mammals > Primates)
Derived from the reference map by orthology, which does not show that the pathway is active here.
Class: Organismal Systems > Excretory system

Genes:
ATP4A (100405348): potassium-transporting ATPase alpha chain 1 isoform X3 [K01542; EC 7.2.2.19]
ATP4B (100414695): potassium-transporting ATPase subunit beta [K01543; EC 7.2.2.19]
ATP6V1A (100411357): V-type proton ATPase catalytic subunit A [K02145; EC 7.1.2.2]
ATP6V0D1 (100385552): V-type proton ATPase subunit d 1 [K02146]
ATP6V0D2 (100400110): V-type proton ATPase subunit d 2 [K02146]
ATP6V1B1 (100400819): V-type proton ATPase subunit B, kidney isoform isoform X1 [K02147]
ATP6V1B2 (100405540): V-type proton ATPase subunit B, brain isoform [K02147]
ATP6V1C1 (100395645): V-type proton ATPase subunit C 1 isoform X1 [K02148]
ATP6V1C2 (100402895): V-type proton ATPase subunit C 2 isoform X10 [K02148]
ATP6V1D (100399709): V-type proton ATPase subunit D isoform X4 [K02149]
ATP6V1E2 (100396342): V-type proton ATPase subunit E 2 [K02150]
ATP6V1E1 (100402779): V-type proton ATPase subunit E 1 [K02150]
ATP6V1F (100397160): V-type proton ATPase subunit F [K02151]
ATP6V1G2 (100396510): V-type proton ATPase subunit G 2 isoform X2 [K02152]
ATP6V1G3 (100415557): V-type proton ATPase subunit G 3 isoform X1 [K02152]
103795015: V-type H+-transporting ATPase subunit G [K02152]
ATP6V0E1 (100393000): V-type proton ATPase subunit e 1 [K02153]
100407218: V-type H+-transporting ATPase subunit e [K02153]
TCIRG1 (100405532): V-type proton ATPase 116 kDa subunit a 3 isoform X1 [K02154]
ATP6V0A4 (100406490): V-type proton ATPase 116 kDa subunit a 4 isoform X1 [K02154]
ATP6V0A1 (100412131): V-type proton ATPase 116 kDa subunit a 1 isoform X5 [K02154]
ATP6V0A2 (100896337): V-type proton ATPase 116 kDa subunit a 2 isoform X1 [K02154]
ATP6V0C (100397181): V-type proton ATPase 16 kDa proteolipid subunit c [K02155]
100400180: chloride channel Kb [K05018]
SLC4A1 (100403307): solute carrier family 4 (anion exchanger), member 1 [K06573]
SLC12A7 (100395415): solute carrier family 12 (potassium/chloride transporter), member 7 [K13627]
CA2 (100399152): carbonic anhydrase 2 [K18245; EC 4.2.1.1]
